One subsystem of Lelliottia_amnigena_S28_bc28_testmultiplegenomes (TheMEMOLab/SalmonMicrobialGenomeAtlas_SMGA), a genome-scale metabolic model of Lelliottia amnigena: 205 reactions and 382 genes (part 1 of 3).
The model file names no subsystems; reactions are grouped by the subsystem or pathway that their identifiers have in BiGG, VMH, KEGG or MetaCyc, so a group may be only a fragment of its pathway.

reaction | equation | compartment | EC | gene rule | PMID
trehalose transport via PEP Pyr PTS | Trehalose [extracellular space] + Phosphoenolpyruvate [cytosol] <=> Pyruvate [cytosol] + Alpha,alpha'-Trehalose 6-phosphate [cytosol] | several | - | Lelliottia_amnigena_S28_bc28__testmultiplegenomes.RAST.CDS.1802 or Lelliottia_amnigena_S28_bc28__testmultiplegenomes.RAST.CDS.1802 or Lelliottia_amnigena_S28_bc28__testmultiplegenomes.RAST.CDS.3684 | -
pyruvate reversible transport via proton symport | H+ [extracellular space] + Pyruvate [extracellular space] <=> H+ [cytosol] + Pyruvate [cytosol] | several | - | Lelliottia_amnigena_S28_bc28__testmultiplegenomes.RAST.CDS.1711 | -
N Acetyl D glucosamine transport via PEP Pyr PTS | N-Acetyl-D-glucosamine [extracellular space] + Phosphoenolpyruvate [cytosol] <=> Pyruvate [cytosol] + N-Acetyl-D-glucosamine 6-phosphate [cytosol] | several | - | Lelliottia_amnigena_S28_bc28__testmultiplegenomes.RAST.CDS.3684 | -
arbutin transport via PEP Pyr PTS | Arbutin [extracellular space] + Phosphoenolpyruvate [cytosol] <=> Pyruvate [cytosol] + Arbutin 6-phosphate [cytosol] | several | - | Lelliottia_amnigena_S28_bc28__testmultiplegenomes.RAST.CDS.3373 or Lelliottia_amnigena_S28_bc28__testmultiplegenomes.RAST.CDS.3684 or Lelliottia_amnigena_S28_bc28__testmultiplegenomes.RAST.CDS.3373 | -
cellobiose transport via PEP Pyr PTS | Cellobiose [extracellular space] + Phosphoenolpyruvate [cytosol] <=> Pyruvate [cytosol] + 6-Phospho-beta-D-glucosyl-(1,4)-D-glucose [cytosol] | several | - | (Lelliottia_amnigena_S28_bc28__testmultiplegenomes.RAST.CDS.2249 or Lelliottia_amnigena_S28_bc28__testmultiplegenomes.RAST.CDS.4503 or Lelliottia_amnigena_S28_bc28__testmultiplegenomes.RAST.CDS.2065) or Lelliottia_amnigena_S28_bc28__testmultiplegenomes.RAST.CDS.3373 or Lelliottia_amnigena_S28_bc28__testmultiplegenomes.RAST.CDS.3373 or (Lelliottia_amnigena_S28_bc28__testmultiplegenomes.RAST.CDS.2250 or Lelliottia_amnigena_S28_bc28__testmultiplegenomes.RAST.CDS.3644 or Lelliottia_amnigena_S28_bc28__testmultiplegenomes.RAST.CDS.1694 or Lelliottia_amnigena_S28_bc28__testmultiplegenomes.RAST.CDS.3267 or Lelliottia_amnigena_S28_bc28__testmultiplegenomes.RAST.CDS.918) or Lelliottia_amnigena_S28_bc28__testmultiplegenomes.RAST.CDS.2252 | -
D fructose transport via PEP Pyr PTS | D-Fructose [extracellular space] + Phosphoenolpyruvate [cytosol] <=> Pyruvate [cytosol] + D-Fructose 1-phosphate [cytosol] | several | - | Lelliottia_amnigena_S28_bc28__testmultiplegenomes.RAST.CDS.3858 or Lelliottia_amnigena_S28_bc28__testmultiplegenomes.RAST.CDS.3684 or Lelliottia_amnigena_S28_bc28__testmultiplegenomes.RAST.CDS.3858 or Lelliottia_amnigena_S28_bc28__testmultiplegenomes.RAST.CDS.3860 or Lelliottia_amnigena_S28_bc28__testmultiplegenomes.RAST.CDS.3860 | -
Galactitol transport via PEP Pyr PTS | Galactitol [extracellular space] + Phosphoenolpyruvate [cytosol] <=> Pyruvate [cytosol] + Galactitol 1-phosphate [cytosol] | several | - | Lelliottia_amnigena_S28_bc28__testmultiplegenomes.RAST.CDS.3684 | -
D glucosamine transport via PEP Pyr PTS | D-Glucosamine [extracellular space] + Phosphoenolpyruvate [cytosol] <=> Pyruvate [cytosol] + D-Glucosamine 6-phosphate [cytosol] | several | - | Lelliottia_amnigena_S28_bc28__testmultiplegenomes.RAST.CDS.3684 | -
maltose transport via PEP Pyr PTS | Maltose [extracellular space] + Phosphoenolpyruvate [cytosol] <=> Pyruvate [cytosol] + Maltose 6'-phosphate [cytosol] | several | - | Lelliottia_amnigena_S28_bc28__testmultiplegenomes.RAST.CDS.2019 or Lelliottia_amnigena_S28_bc28__testmultiplegenomes.RAST.CDS.3684 or (Lelliottia_amnigena_S28_bc28__testmultiplegenomes.RAST.CDS.3608 or Lelliottia_amnigena_S28_bc28__testmultiplegenomes.RAST.CDS.342) or Lelliottia_amnigena_S28_bc28__testmultiplegenomes.RAST.CDS.2277 or Lelliottia_amnigena_S28_bc28__testmultiplegenomes.RAST.CDS.2277 or (Lelliottia_amnigena_S28_bc28__testmultiplegenomes.RAST.CDS.3608 or Lelliottia_amnigena_S28_bc28__testmultiplegenomes.RAST.CDS.342) | -
D mannose transport via PEP Pyr PTS | D-Mannose [extracellular space] + Phosphoenolpyruvate [cytosol] <=> Pyruvate [cytosol] + D-Mannose 6-phosphate [cytosol] | several | - | Lelliottia_amnigena_S28_bc28__testmultiplegenomes.RAST.CDS.4319 or Lelliottia_amnigena_S28_bc28__testmultiplegenomes.RAST.CDS.3684 or Lelliottia_amnigena_S28_bc28__testmultiplegenomes.RAST.CDS.4321 or Lelliottia_amnigena_S28_bc28__testmultiplegenomes.RAST.CDS.4321 or Lelliottia_amnigena_S28_bc28__testmultiplegenomes.RAST.CDS.4320 | -
Mannose 6 phosphate transport via phosphate antiport periplasm | 2 Phosphate [cytosol] + D-Mannose 6-phosphate [extracellular space] <=> 2 Phosphate [extracellular space] + D-Mannose 6-phosphate [cytosol] | several | - | Lelliottia_amnigena_S28_bc28__testmultiplegenomes.RAST.CDS.2259 | -
mannitol transport via PEP Pyr PTS | D-Mannitol [extracellular space] + Phosphoenolpyruvate [cytosol] <=> Pyruvate [cytosol] + D-Mannitol 1-phosphate [cytosol] | several | - | Lelliottia_amnigena_S28_bc28__testmultiplegenomes.RAST.CDS.3684 or Lelliottia_amnigena_S28_bc28__testmultiplegenomes.RAST.CDS.2137 or Lelliottia_amnigena_S28_bc28__testmultiplegenomes.RAST.CDS.2137 or Lelliottia_amnigena_S28_bc28__testmultiplegenomes.RAST.CDS.2137 | -
salicin transport via PEP Pyr PTS | Salicin [extracellular space] + Phosphoenolpyruvate [cytosol] <=> Pyruvate [cytosol] + salc6p [cytosol] | several | - | Lelliottia_amnigena_S28_bc28__testmultiplegenomes.RAST.CDS.3684 or Lelliottia_amnigena_S28_bc28__testmultiplegenomes.RAST.CDS.3373 or Lelliottia_amnigena_S28_bc28__testmultiplegenomes.RAST.CDS.3373 | -
sucrose transport via PEP Pyr PTS | Sucrose [extracellular space] + Phosphoenolpyruvate [cytosol] <=> Pyruvate [cytosol] + Sucrose 6-phosphate [cytosol] | several | - | Lelliottia_amnigena_S28_bc28__testmultiplegenomes.RAST.CDS.19 or Lelliottia_amnigena_S28_bc28__testmultiplegenomes.RAST.CDS.19 or Lelliottia_amnigena_S28_bc28__testmultiplegenomes.RAST.CDS.3684 | -
N acetylmuramate transport via PEP Pyr PTS periplasm | N-Acetylmuramate [extracellular space] + Phosphoenolpyruvate [cytosol] <=> Pyruvate [cytosol] + N-acetylmuramate 6-phosphate [cytosol] | several | - | Lelliottia_amnigena_S28_bc28__testmultiplegenomes.RAST.CDS.3576 or Lelliottia_amnigena_S28_bc28__testmultiplegenomes.RAST.CDS.3576 | -
D sorbitol transport via PEP Pyr PTS periplasm | D-Sorbitol [extracellular space] + Phosphoenolpyruvate [cytosol] <=> Pyruvate [cytosol] + D-Sorbitol 6-phosphate [cytosol] | several | - | Lelliottia_amnigena_S28_bc28__testmultiplegenomes.RAST.CDS.3684 | -
transport of chitobiose | N,N'-diacetylchitobiose [extracellular space] + Phosphoenolpyruvate [cytosol] <=> Pyruvate [cytosol] + Chitobiose-6-phosphate [cytosol] | several | - | Lelliottia_amnigena_S28_bc28__testmultiplegenomes.RAST.CDS.503 or Lelliottia_amnigena_S28_bc28__testmultiplegenomes.RAST.CDS.502 or Lelliottia_amnigena_S28_bc28__testmultiplegenomes.RAST.CDS.504 | -
phosphate transporting ATPase | ATP [cytosol] + H2O [cytosol] + Phosphate [extracellular space] => H+ [cytosol] + ADP [cytosol] + 2 Phosphate [cytosol] | several | 3.6.3.27, 3.A.1.7.-, 7.3.2.1 | Lelliottia_amnigena_S28_bc28__testmultiplegenomes.RAST.CDS.2311 or Lelliottia_amnigena_S28_bc28__testmultiplegenomes.RAST.CDS.2310 or Lelliottia_amnigena_S28_bc28__testmultiplegenomes.RAST.CDS.2308 or (Lelliottia_amnigena_S28_bc28__testmultiplegenomes.RAST.CDS.964 or Lelliottia_amnigena_S28_bc28__testmultiplegenomes.RAST.CDS.4669 or Lelliottia_amnigena_S28_bc28__testmultiplegenomes.RAST.CDS.4670) or Lelliottia_amnigena_S28_bc28__testmultiplegenomes.RAST.CDS.2309 | -
Heme transport via ABC system | ATP [cytosol] + H2O [cytosol] + Protoheme [extracellular space] <=> H+ [cytosol] + ADP [cytosol] + Phosphate [cytosol] + Protoheme [cytosol] | several | - | unknown gene | -
ABC type manganese permease complex | ATP [cytosol] + H2O [cytosol] + Manganese [extracellular space] => H+ [cytosol] + ADP [cytosol] + Phosphate [cytosol] + Manganese [cytosol] | several | 3.6.3.35, 3.A.1.15.-, 7.2.2.c | Lelliottia_amnigena_S28_bc28__testmultiplegenomes.RAST.CDS.1149 and Lelliottia_amnigena_S28_bc28__testmultiplegenomes.RAST.CDS.1151 and Lelliottia_amnigena_S28_bc28__testmultiplegenomes.RAST.CDS.1150 and Lelliottia_amnigena_S28_bc28__testmultiplegenomes.RAST.CDS.1148 | -
ATP phosphohydrolase polar amino acid importing | ATP [cytosol] + H2O [cytosol] + L-Aspartate [extracellular space] => H+ [cytosol] + ADP [cytosol] + Phosphate [cytosol] + L-Aspartate [cytosol] | several | 3.6.3.21 | Lelliottia_amnigena_S28_bc28__testmultiplegenomes.RAST.CDS.1067 or Lelliottia_amnigena_S28_bc28__testmultiplegenomes.RAST.CDS.1065 or Lelliottia_amnigena_S28_bc28__testmultiplegenomes.RAST.CDS.1066 or Lelliottia_amnigena_S28_bc28__testmultiplegenomes.RAST.CDS.1064 | -
TRANS RXNBWI 115637cemaizeexpL ASPARTATE | L-Aspartate [extracellular space] + H+ [extracellular space] <=> H+ [cytosol] + L-Aspartate [cytosol] | several | - | Lelliottia_amnigena_S28_bc28__testmultiplegenomes.RAST.CDS.1978 or Lelliottia_amnigena_S28_bc28__testmultiplegenomes.RAST.CDS.1978 | -
sulfate transporting ATPase | ATP [cytosol] + H2O [cytosol] + Sulfate [extracellular space] => H+ [cytosol] + ADP [cytosol] + Phosphate [cytosol] + Sulfate [cytosol] | several | 3.6.3.25 | (Lelliottia_amnigena_S28_bc28__testmultiplegenomes.RAST.CDS.3679 and Lelliottia_amnigena_S28_bc28__testmultiplegenomes.RAST.CDS.3676 and (Lelliottia_amnigena_S28_bc28__testmultiplegenomes.RAST.CDS.3678 or Lelliottia_amnigena_S28_bc28__testmultiplegenomes.RAST.CDS.3677) and Lelliottia_amnigena_S28_bc28__testmultiplegenomes.RAST.CDS.3675) or Lelliottia_amnigena_S28_bc28__testmultiplegenomes.RAST.CDS.3688 | -
sulfate transport in via proton symport | H+ [extracellular space] + Sulfate [extracellular space] <=> H+ [cytosol] + Sulfate [cytosol] | several | 2.A.53.-.- | Lelliottia_amnigena_S28_bc28__testmultiplegenomes.RAST.CDS.3830 or Lelliottia_amnigena_S28_bc28__testmultiplegenomes.RAST.CDS.3831 | -
ATP phosphohydrolase polar amino acid importing | ATP [cytosol] + H2O [cytosol] + L-Arginine [extracellular space] => H+ [cytosol] + ADP [cytosol] + Phosphate [cytosol] + L-Arginine [cytosol] | several | 3.6.3.21, 3.A.1.3.- | Lelliottia_amnigena_S28_bc28__testmultiplegenomes.RAST.CDS.870 or (Lelliottia_amnigena_S28_bc28__testmultiplegenomes.RAST.CDS.867 or Lelliottia_amnigena_S28_bc28__testmultiplegenomes.RAST.CDS.868) or Lelliottia_amnigena_S28_bc28__testmultiplegenomes.RAST.CDS.871 or Lelliottia_amnigena_S28_bc28__testmultiplegenomes.RAST.CDS.869 or Lelliottia_amnigena_S28_bc28__testmultiplegenomes.RAST.CDS.872 | -
TRANS RXNBWI 115637cemaizeexpARG | L-Arginine [extracellular space] + H+ [extracellular space] <=> H+ [cytosol] + L-Arginine [cytosol] | several | - | unknown gene | -
arginineornithine antiporter periplasm | L-Arginine [extracellular space] + Ornithine [cytosol] <=> Ornithine [extracellular space] + L-Arginine [cytosol] | several | - | Lelliottia_amnigena_S28_bc28__testmultiplegenomes.RAST.CDS.1790 or Lelliottia_amnigena_S28_bc28__testmultiplegenomes.RAST.CDS.306 | -
ornithine transport via ABC system | ATP [cytosol] + H2O [cytosol] + Ornithine [extracellular space] => H+ [cytosol] + ADP [cytosol] + Phosphate [cytosol] + Ornithine [cytosol] | several | 3.6.3.21 | (Lelliottia_amnigena_S28_bc28__testmultiplegenomes.RAST.CDS.3748 or Lelliottia_amnigena_S28_bc28__testmultiplegenomes.RAST.CDS.3749) or Lelliottia_amnigena_S28_bc28__testmultiplegenomes.RAST.CDS.3750 or Lelliottia_amnigena_S28_bc28__testmultiplegenomes.RAST.CDS.3751 or Lelliottia_amnigena_S28_bc28__testmultiplegenomes.RAST.CDS.3753 or Lelliottia_amnigena_S28_bc28__testmultiplegenomes.RAST.CDS.3752 | -
putrescineornithine antiporter periplasm | Putrescine [extracellular space] + Ornithine [cytosol] <=> Ornithine [extracellular space] + Putrescine [cytosol] | several | - | Lelliottia_amnigena_S28_bc28__testmultiplegenomes.RAST.CDS.1038 | -
ATP phosphohydrolase polar amino acid importing | ATP [cytosol] + H2O [cytosol] + L-Glutamine [extracellular space] => H+ [cytosol] + ADP [cytosol] + Phosphate [cytosol] + L-Glutamine [cytosol] | several | 3.6.3.21, 7.4.2.1 | Lelliottia_amnigena_S28_bc28__testmultiplegenomes.RAST.CDS.930 or Lelliottia_amnigena_S28_bc28__testmultiplegenomes.RAST.CDS.928 or Lelliottia_amnigena_S28_bc28__testmultiplegenomes.RAST.CDS.929 | -
TRANS RXNBWI 115637cemaizeexpGLN | L-Glutamine [extracellular space] + H+ [extracellular space] <=> H+ [cytosol] + L-Glutamine [cytosol] | several | - | unknown gene | -
Urea ABC transport | ATP [cytosol] + H2O [cytosol] + Urea [extracellular space] => H+ [cytosol] + ADP [cytosol] + Phosphate [cytosol] + Urea [cytosol] | several | - | Lelliottia_amnigena_S28_bc28__testmultiplegenomes.RAST.CDS.60 or (Lelliottia_amnigena_S28_bc28__testmultiplegenomes.RAST.CDS.63 or Lelliottia_amnigena_S28_bc28__testmultiplegenomes.RAST.CDS.62) or Lelliottia_amnigena_S28_bc28__testmultiplegenomes.RAST.CDS.59 or Lelliottia_amnigena_S28_bc28__testmultiplegenomes.RAST.CDS.58 or Lelliottia_amnigena_S28_bc28__testmultiplegenomes.RAST.CDS.61 | -
ATP phosphohydrolase glycerol 3 phosphate importing | ATP [cytosol] + H2O [cytosol] + Glycerol 3-phosphate [extracellular space] => H+ [cytosol] + ADP [cytosol] + Phosphate [cytosol] + Glycerol 3-phosphate [cytosol] | several | 3.6.3.20, 7.6.2.j | Lelliottia_amnigena_S28_bc28__testmultiplegenomes.RAST.CDS.2645 or Lelliottia_amnigena_S28_bc28__testmultiplegenomes.RAST.CDS.2642 or Lelliottia_amnigena_S28_bc28__testmultiplegenomes.RAST.CDS.2644 or Lelliottia_amnigena_S28_bc28__testmultiplegenomes.RAST.CDS.2643 | -
TRANS RXNBWI 115531ce | Glycerol 3-phosphate [extracellular space] + H+ [extracellular space] <=> H+ [cytosol] + Glycerol 3-phosphate [cytosol] | several | - | Lelliottia_amnigena_S28_bc28__testmultiplegenomes.RAST.CDS.3812 or Lelliottia_amnigena_S28_bc28__testmultiplegenomes.RAST.CDS.3810 or Lelliottia_amnigena_S28_bc28__testmultiplegenomes.RAST.CDS.3811 | -
monosaccharide transporting ATPase | ATP [cytosol] + H2O [cytosol] + D-Ribose [extracellular space] => H+ [cytosol] + ADP [cytosol] + Phosphate [cytosol] + D-Ribose [cytosol] | several | 3.6.3.17 | Lelliottia_amnigena_S28_bc28__testmultiplegenomes.RAST.CDS.2339 or Lelliottia_amnigena_S28_bc28__testmultiplegenomes.RAST.CDS.2340 or Lelliottia_amnigena_S28_bc28__testmultiplegenomes.RAST.CDS.2337 or Lelliottia_amnigena_S28_bc28__testmultiplegenomes.RAST.CDS.2338 | -
D galactose transport via ABC system | ATP [cytosol] + H2O [cytosol] + D-Galactose [extracellular space] => H+ [cytosol] + ADP [cytosol] + Phosphate [cytosol] + D-Galactose [cytosol] | several | - | Lelliottia_amnigena_S28_bc28__testmultiplegenomes.RAST.CDS.3872 or (Lelliottia_amnigena_S28_bc28__testmultiplegenomes.RAST.CDS.3873 or Lelliottia_amnigena_S28_bc28__testmultiplegenomes.RAST.CDS.3874) or Lelliottia_amnigena_S28_bc28__testmultiplegenomes.RAST.CDS.3875 | -
D galactose transport in via proton symport | D-Galactose [extracellular space] + H+ [extracellular space] <=> H+ [cytosol] + D-Galactose [cytosol] | several | - | Lelliottia_amnigena_S28_bc28__testmultiplegenomes.RAST.CDS.3192 | -
putrescine transport via ABC system | ATP [cytosol] + H2O [cytosol] + Putrescine [extracellular space] => H+ [cytosol] + ADP [cytosol] + Phosphate [cytosol] + Putrescine [cytosol] | several | 3.6.3.31 | (Lelliottia_amnigena_S28_bc28__testmultiplegenomes.RAST.CDS.879 and Lelliottia_amnigena_S28_bc28__testmultiplegenomes.RAST.CDS.877 and Lelliottia_amnigena_S28_bc28__testmultiplegenomes.RAST.CDS.878) or Lelliottia_amnigena_S28_bc28__testmultiplegenomes.RAST.CDS.589 or Lelliottia_amnigena_S28_bc28__testmultiplegenomes.RAST.CDS.590 or Lelliottia_amnigena_S28_bc28__testmultiplegenomes.RAST.CDS.880 or Lelliottia_amnigena_S28_bc28__testmultiplegenomes.RAST.CDS.587 or Lelliottia_amnigena_S28_bc28__testmultiplegenomes.RAST.CDS.588 | -
ATP phosphohydrolase polar amino acid importing | ATP [cytosol] + H2O [cytosol] + L-Histidine [extracellular space] => H+ [cytosol] + ADP [cytosol] + Phosphate [cytosol] + L-Histidine [cytosol] | several | 3.6.3.21 | (Lelliottia_amnigena_S28_bc28__testmultiplegenomes.RAST.CDS.3749 or Lelliottia_amnigena_S28_bc28__testmultiplegenomes.RAST.CDS.3748) or Lelliottia_amnigena_S28_bc28__testmultiplegenomes.RAST.CDS.3752 or Lelliottia_amnigena_S28_bc28__testmultiplegenomes.RAST.CDS.3751 or Lelliottia_amnigena_S28_bc28__testmultiplegenomes.RAST.CDS.3750 or Lelliottia_amnigena_S28_bc28__testmultiplegenomes.RAST.CDS.3753 | -
TRANS RXNBWI 115637cemaizeexpHIS | H+ [extracellular space] + L-Histidine [extracellular space] <=> H+ [cytosol] + L-Histidine [cytosol] | several | - | unknown gene | -
D xylose transport via ABC system | ATP [cytosol] + H2O [cytosol] + D-Xylose [extracellular space] => H+ [cytosol] + ADP [cytosol] + Phosphate [cytosol] + D-Xylose [cytosol] | several | - | Lelliottia_amnigena_S28_bc28__testmultiplegenomes.RAST.CDS.2118 or Lelliottia_amnigena_S28_bc28__testmultiplegenomes.RAST.CDS.2119 or Lelliottia_amnigena_S28_bc28__testmultiplegenomes.RAST.CDS.2120 | -
D xylose transport in via proton symport | H+ [extracellular space] + D-Xylose [extracellular space] <=> H+ [cytosol] + D-Xylose [cytosol] | several | - | Lelliottia_amnigena_S28_bc28__testmultiplegenomes.RAST.CDS.3624 or Lelliottia_amnigena_S28_bc28__testmultiplegenomes.RAST.CDS.3625 | -
TRANS RXNAVI 26732cebrachyexpCPD 3609 | ATP [cytosol] + H2O [cytosol] + Maltose [extracellular space] => H+ [cytosol] + ADP [cytosol] + Phosphate [cytosol] + Maltose [cytosol] | several | 3.6.3.18, 3.6.3.19, 3.A.1.1.- | (Lelliottia_amnigena_S28_bc28__testmultiplegenomes.RAST.CDS.2021 or Lelliottia_amnigena_S28_bc28__testmultiplegenomes.RAST.CDS.2022) or (Lelliottia_amnigena_S28_bc28__testmultiplegenomes.RAST.CDS.3258 or Lelliottia_amnigena_S28_bc28__testmultiplegenomes.RAST.CDS.1414) or Lelliottia_amnigena_S28_bc28__testmultiplegenomes.RAST.CDS.2019 or Lelliottia_amnigena_S28_bc28__testmultiplegenomes.RAST.CDS.2023 or (Lelliottia_amnigena_S28_bc28__testmultiplegenomes.RAST.CDS.3259 or Lelliottia_amnigena_S28_bc28__testmultiplegenomes.RAST.CDS.1414) or Lelliottia_amnigena_S28_bc28__testmultiplegenomes.RAST.CDS.2020 or Lelliottia_amnigena_S28_bc28__testmultiplegenomes.RAST.CDS.2024 | -
L arabinose transport via ABC system | ATP [cytosol] + H2O [cytosol] + L-Arabinose [extracellular space] => H+ [cytosol] + ADP [cytosol] + Phosphate [cytosol] + L-Arabinose [cytosol] | several | - | Lelliottia_amnigena_S28_bc28__testmultiplegenomes.RAST.CDS.4225 or Lelliottia_amnigena_S28_bc28__testmultiplegenomes.RAST.CDS.4226 or Lelliottia_amnigena_S28_bc28__testmultiplegenomes.RAST.CDS.4227 | -
L arabinose transport via proton symport | L-Arabinose [extracellular space] + H+ [extracellular space] <=> H+ [cytosol] + L-Arabinose [cytosol] | several | - | Lelliottia_amnigena_S28_bc28__testmultiplegenomes.RAST.CDS.3252 | -
nickel transport via ABC system | ATP [cytosol] + H2O [cytosol] + Nickel [extracellular space] => H+ [cytosol] + ADP [cytosol] + Phosphate [cytosol] + Nickel [cytosol] | several | 3.6.3.24, 7.2.2.i | Lelliottia_amnigena_S28_bc28__testmultiplegenomes.RAST.CDS.328 or Lelliottia_amnigena_S28_bc28__testmultiplegenomes.RAST.CDS.331 or Lelliottia_amnigena_S28_bc28__testmultiplegenomes.RAST.CDS.329 or (Lelliottia_amnigena_S28_bc28__testmultiplegenomes.RAST.CDS.3933 or Lelliottia_amnigena_S28_bc28__testmultiplegenomes.RAST.CDS.1164 or Lelliottia_amnigena_S28_bc28__testmultiplegenomes.RAST.CDS.1450 or Lelliottia_amnigena_S28_bc28__testmultiplegenomes.RAST.CDS.1449 or Lelliottia_amnigena_S28_bc28__testmultiplegenomes.RAST.CDS.1166 or Lelliottia_amnigena_S28_bc28__testmultiplegenomes.RAST.CDS.1165 or Lelliottia_amnigena_S28_bc28__testmultiplegenomes.RAST.CDS.3932) or Lelliottia_amnigena_S28_bc28__testmultiplegenomes.RAST.CDS.330 or Lelliottia_amnigena_S28_bc28__testmultiplegenomes.RAST.CDS.332 or (Lelliottia_amnigena_S28_bc28__testmultiplegenomes.RAST.CDS.3931 or Lelliottia_amnigena_S28_bc28__testmultiplegenomes.RAST.CDS.1446 or Lelliottia_amnigena_S28_bc28__testmultiplegenomes.RAST.CDS.1163) or Lelliottia_amnigena_S28_bc28__testmultiplegenomes.RAST.CDS.3377 or (Lelliottia_amnigena_S28_bc28__testmultiplegenomes.RAST.CDS.1162 or Lelliottia_amnigena_S28_bc28__testmultiplegenomes.RAST.CDS.1447 or Lelliottia_amnigena_S28_bc28__testmultiplegenomes.RAST.CDS.3930) | -
thiosulfate transport via ABC system | ATP [cytosol] + H2O [cytosol] + Thiosulfate [extracellular space] => H+ [cytosol] + ADP [cytosol] + Phosphate [cytosol] + Thiosulfate [cytosol] | several | 3.6.3.25, 7.3.2.d | Lelliottia_amnigena_S28_bc28__testmultiplegenomes.RAST.CDS.3679 or Lelliottia_amnigena_S28_bc28__testmultiplegenomes.RAST.CDS.3675 | -
thiamine transport via ABC system | ATP [cytosol] + H2O [cytosol] + Thiamin [extracellular space] => H+ [cytosol] + ADP [cytosol] + Phosphate [cytosol] + Thiamin [cytosol] | several | 7.6.2.p | Lelliottia_amnigena_S28_bc28__testmultiplegenomes.RAST.CDS.1601 and Lelliottia_amnigena_S28_bc28__testmultiplegenomes.RAST.CDS.1603 and Lelliottia_amnigena_S28_bc28__testmultiplegenomes.RAST.CDS.1602 | -
Thiamine transporter | H+ [extracellular space] + Thiamin [extracellular space] <=> H+ [cytosol] + Thiamin [cytosol] | several | - | unknown gene | -
Glycine betaine transport via ABC system | ATP [cytosol] + H2O [cytosol] + Glycine betaine [extracellular space] => H+ [cytosol] + ADP [cytosol] + Phosphate [cytosol] + Glycine betaine [cytosol] | several | 3.A.1.12.- | Lelliottia_amnigena_S28_bc28__testmultiplegenomes.RAST.CDS.3898 or Lelliottia_amnigena_S28_bc28__testmultiplegenomes.RAST.CDS.3897 or (Lelliottia_amnigena_S28_bc28__testmultiplegenomes.RAST.CDS.3895 or Lelliottia_amnigena_S28_bc28__testmultiplegenomes.RAST.CDS.3896) or Lelliottia_amnigena_S28_bc28__testmultiplegenomes.RAST.CDS.3405 or Lelliottia_amnigena_S28_bc28__testmultiplegenomes.RAST.CDS.3407 or Lelliottia_amnigena_S28_bc28__testmultiplegenomes.RAST.CDS.3406 or Lelliottia_amnigena_S28_bc28__testmultiplegenomes.RAST.CDS.3899 | -
Glycine betaine transport via proton symport reversible | Glycine betaine [extracellular space] + H+ [extracellular space] <=> H+ [cytosol] + Glycine betaine [cytosol] | several | 2.A.1.6.- | Lelliottia_amnigena_S28_bc28__testmultiplegenomes.RAST.CDS.1939 or Lelliottia_amnigena_S28_bc28__testmultiplegenomes.RAST.CDS.1648 or Lelliottia_amnigena_S28_bc28__testmultiplegenomes.RAST.CDS.1938 | -
D methionine transport via ABC system | ATP [cytosol] + H2O [cytosol] + D-Methionine [extracellular space] => H+ [cytosol] + ADP [cytosol] + Phosphate [cytosol] + D-Methionine [cytosol] | several | 7.4.2.j | (Lelliottia_amnigena_S28_bc28__testmultiplegenomes.RAST.CDS.408 or Lelliottia_amnigena_S28_bc28__testmultiplegenomes.RAST.CDS.1253 or Lelliottia_amnigena_S28_bc28__testmultiplegenomes.RAST.CDS.1464) and (Lelliottia_amnigena_S28_bc28__testmultiplegenomes.RAST.CDS.406 or Lelliottia_amnigena_S28_bc28__testmultiplegenomes.RAST.CDS.1466 or Lelliottia_amnigena_S28_bc28__testmultiplegenomes.RAST.CDS.1255 or Lelliottia_amnigena_S28_bc28__testmultiplegenomes.RAST.CDS.407 or Lelliottia_amnigena_S28_bc28__testmultiplegenomes.RAST.CDS.1465) | -
Vitamin ABC transport | ATP [cytosol] + H2O [cytosol] + cbl3 [extracellular space] => H+ [cytosol] + ADP [cytosol] + Phosphate [cytosol] + cbl3 [cytosol] | several | - | (Lelliottia_amnigena_S28_bc28__testmultiplegenomes.RAST.CDS.1505 or Lelliottia_amnigena_S28_bc28__testmultiplegenomes.RAST.CDS.1506) or Lelliottia_amnigena_S28_bc28__testmultiplegenomes.RAST.CDS.476 or Lelliottia_amnigena_S28_bc28__testmultiplegenomes.RAST.CDS.454 | -
ferrichrome transport via ABC system | ATP [cytosol] + H2O [cytosol] + Ferrichrome [extracellular space] => H+ [cytosol] + ADP [cytosol] + Phosphate [cytosol] + Ferrichrome [cytosol] | several | - | Lelliottia_amnigena_S28_bc28__testmultiplegenomes.RAST.CDS.1511 and Lelliottia_amnigena_S28_bc28__testmultiplegenomes.RAST.CDS.1512 and Lelliottia_amnigena_S28_bc28__testmultiplegenomes.RAST.CDS.1513 | -
ATP phosphohydrolase ferric ion transporting | ATP [cytosol] + H2O [cytosol] + Iron (Fe3+) [extracellular space] => H+ [cytosol] + ADP [cytosol] + Phosphate [cytosol] + Iron (Fe3+) [cytosol] | several | 3.6.3.30, 7.2.2.e | unknown gene | -
Uracil permease | H+ [extracellular space] + Uracil [extracellular space] <=> H+ [cytosol] + Uracil [cytosol] | several | 2.A.40.-.- | Lelliottia_amnigena_S28_bc28__testmultiplegenomes.RAST.CDS.707 or (Lelliottia_amnigena_S28_bc28__testmultiplegenomes.RAST.CDS.3638 or Lelliottia_amnigena_S28_bc28__testmultiplegenomes.RAST.CDS.3639) or (Lelliottia_amnigena_S28_bc28__testmultiplegenomes.RAST.CDS.3638 or Lelliottia_amnigena_S28_bc28__testmultiplegenomes.RAST.CDS.3639) | -
Transport of cytidine extracellular | Cytidine [extracellular space] + H+ [extracellular space] <=> H+ [cytosol] + Cytidine [cytosol] | several | - | Lelliottia_amnigena_S28_bc28__testmultiplegenomes.RAST.CDS.3169 or Lelliottia_amnigena_S28_bc28__testmultiplegenomes.RAST.CDS.3170 | -
Uridine permease | H+ [extracellular space] + Uridine [extracellular space] <=> H+ [cytosol] + Uridine [cytosol] | several | - | Lelliottia_amnigena_S28_bc28__testmultiplegenomes.RAST.CDS.3169 or Lelliottia_amnigena_S28_bc28__testmultiplegenomes.RAST.CDS.3170 | -
Transport of thymidine extracellular | H+ [extracellular space] + Thymidine [extracellular space] <=> H+ [cytosol] + Thymidine [cytosol] | several | - | Lelliottia_amnigena_S28_bc28__testmultiplegenomes.RAST.CDS.3170 or Lelliottia_amnigena_S28_bc28__testmultiplegenomes.RAST.CDS.3169 | -
TRANS RXNBWI 115572cemaizeexpHYPOXANTHINE | H+ [extracellular space] + Hypoxanthine [extracellular space] <=> H+ [cytosol] + Hypoxanthine [cytosol] | several | - | Lelliottia_amnigena_S28_bc28__testmultiplegenomes.RAST.CDS.1988 | -
TRANS RXN 206ce | H+ [extracellular space] + Xanthine [extracellular space] <=> H+ [cytosol] + Xanthine [cytosol] | several | 2.A.40.-.- | Lelliottia_amnigena_S28_bc28__testmultiplegenomes.RAST.CDS.2202 or Lelliottia_amnigena_S28_bc28__testmultiplegenomes.RAST.CDS.2202 | -
TRANS RXNBWI 115572cemaizeexpGUANOSINE | Guanosine [extracellular space] + H+ [extracellular space] <=> H+ [cytosol] + Guanosine [cytosol] | several | - | Lelliottia_amnigena_S28_bc28__testmultiplegenomes.RAST.CDS.3169 or Lelliottia_amnigena_S28_bc28__testmultiplegenomes.RAST.CDS.3170 | -

Subsystem: Transport